Organism: Musa acuminata
Source: MapMan bin assignment (PLAZA 5.0)

Genes assigned to this bin (2):
- Ma09_g15950
- Ma11_g19230

MapMan bin: Protein biosynthesis > organelle machinery > plastidial ribosome > small ribosomal subunit proteome > component psRPS1
Identifier: 17.7.2.2.1
Parent bin: Protein biosynthesis > organelle machinery > plastidial ribosome > small ribosomal subunit proteome
